LPS lipid A biosynthesis in Brevundimonas basaltis

Class: Bacterial outer membrane biogenesis. Proteins placed by automatic annotation (unreviewed entries).

Member: UDP-N-acetylglucosamine diphosphorylase (EC 2.7.7.23); glucosamine-1-phosphate N-acetyltransferase (EC 2.3.1.157). Genes: glmU (HNQ67_000636, A0A7W8HWL9)
  N-acetyl-alpha-D-glucosamine 1-phosphate + UTP + H(+) = UDP-N-acetyl-alpha-D-glucosamine + diphosphate [RHEA:13509]
  alpha-D-glucosamine 1-phosphate + acetyl-CoA = N-acetyl-alpha-D-glucosamine 1-phosphate + CoA + H(+) [RHEA:13725]
Member: UDP-3-O-(3-hydroxymyristoyl)glucosamine N-acyltransferase (EC 2.3.1.191). Genes: lpxD (HNQ67_000365, A0A7W8HVY7)
  a UDP-3-O-[(3R)-3-hydroxyacyl]-alpha-D-glucosamine + a (3R)-hydroxyacyl-[ACP] = a UDP-2-N,3-O-bis[(3R)-3-hydroxyacyl]-alpha-D-glucosamine + holo-[ACP] + H(+) [RHEA:53836]
